Organism: Pasteurella felis. Proteins placed by automatic annotation (unreviewed entries).

Sub-pathway: GMP from XMP (L-Gln route)
Step 1 of 1: GMP synthase (glutamine-hydrolyzing) (EC 6.3.5.2). Genes: guaA (B0188_02295, A0A1T0B832)
  XMP + L-glutamine + ATP + H2O = GMP + L-glutamate + AMP + diphosphate + 2 H(+) [RHEA:11680]

Pathway: GMP biosynthesis (purine metabolism) in Pasteurella felis.
